Organism: Janthinobacterium Marseille, genome GCF_000013625.1 (Betaproteobacteria); 8 of 16 orthologous groups of one pathway present.

- RpoA, DNA-directed RNA polymerase, alpha subunit/40 kD subunit (COG0202): MMA_RS17505 (WP_012081228.1, 325 aa)
- RpoB, DNA-directed RNA polymerase, beta subunit/140 kD subunit (COG0085): MMA_RS17680 (WP_041296708.1, 1368 aa)
- RpoC, DNA-directed RNA polymerase, beta' subunit/160 kD subunit (COG0086): MMA_RS17670 (WP_012081256.1, 1414 aa)
- RpoD, DNA-directed RNA polymerase, sigma subunit (sigma70/sigma32) (COG0568): MMA_RS02555 (WP_238380029.1, 716 aa), MMA_RS11030 (WP_012079987.1, 345 aa), MMA_RS16240 (WP_012080985.1, 298 aa)
- RpoE, DNA-directed RNA polymerase specialized sigma subunit, sigma24 family (COG1595): MMA_RS03915 (WP_041296835.1, 168 aa), MMA_RS04715 (WP_012078768.1, 192 aa), MMA_RS06040 (WP_012079018.1, 169 aa), MMA_RS06315 (WP_049831585.1, 170 aa), MMA_RS06415 (WP_041296433.1, 176 aa), MMA_RS07080 (WP_012079218.1, 200 aa), MMA_RS09930 (WP_238379973.1, 182 aa), MMA_RS09950 (WP_012079774.1, 207 aa), MMA_RS09965 (WP_012079777.1, 171 aa), MMA_RS10460 (WP_041297018.1, 167 aa), MMA_RS10485 (WP_012079880.1, 186 aa), MMA_RS10500 (WP_012079883.1, 173 aa), MMA_RS11120 (WP_012080004.1, 189 aa), MMA_RS12205 (WP_049831534.1, 169 aa), MMA_RS12270 (WP_012080216.1, 171 aa), MMA_RS12305 (WP_012080223.1, 176 aa), MMA_RS12375 (WP_012080237.1, 182 aa), MMA_RS13435 (WP_041296595.1, 169 aa), MMA_RS15990 (WP_012080936.1, 191 aa), MMA_RS16750 (WP_012081079.1, 198 aa), MMA_RS18040 (WP_012081321.1, 168 aa), MMA_RS18080 (WP_012081329.1, 170 aa), MMA_RS18105 (WP_041296718.1, 171 aa), MMA_RS18140 (WP_012081340.1, 168 aa), MMA_RS18330 (WP_041297217.1, 193 aa)
- RpoN, DNA-directed RNA polymerase specialized sigma subunit, sigma54 homolog (COG1508): MMA_RS17340 (WP_012081195.1, 489 aa)
- RpoZ, DNA-directed RNA polymerase, subunit K/omega (COG1758): MMA_RS06895 (WP_012079184.1, 67 aa)
- FliA, DNA-directed RNA polymerase specialized sigma subunit (COG1191): MMA_RS10755 (WP_012079936.1, 243 aa)
Not found in this genome: RpoE (COG3343), RpoEps (COG5503), RpoF (COG1460), RPB5 (COG2012), RPB7 (COG1095), RPB9 (COG1594), RPB11 (COG1761), RPC10 (COG1996)

Pathway or system: RNA polymerase.
